Chlorophyll biosynthesis in Actinidia chinensis var. chinensis

Class: Porphyrin-containing compound metabolism. Proteins placed by automatic annotation (unreviewed entries).

Member: protochlorophyllide reductase (EC 1.3.1.33). Genes: CEY00_Acc21705 (A0A2R6PRH6), CEY00_Acc26404 (A0A2R6PTF4), CEY00_Acc19484 (A0A2R6QDT8), CEY00_Acc13696 (A0A2R6QWW1), CEY00_Acc13813 (A0A2R6QX54)
  chlorophyllide a + NADP(+) = protochlorophyllide a + NADPH + H(+) [RHEA:11132]
Member: magnesium chelatase (EC 6.6.1.1). Genes: CEY00_Acc30359 (A0A2R6PFJ4), CEY00_Acc25138 (A0A2R6PXZ2), CEY00_Acc20690 (A0A2R6QAA3)
  protoporphyrin IX + Mg(2+) + ATP + H2O = Mg-protoporphyrin IX + ADP + phosphate + 3 H(+) [RHEA:13961]
Member: glutamate-1-semialdehyde 2,1-aminomutase (EC 5.4.3.8). Genes: CEY00_Acc29638 (A0A2R6PDF9), CEY00_Acc22094 (A0A2R6PSE9)
  (S)-4-amino-5-oxopentanoate = 5-aminolevulinate [RHEA:14265]
Member: magnesium-protoporphyrin IX monomethyl ester (oxidative) cyclase (EC 1.14.13.81). Genes: CEY00_Acc05209 (A0A2R6RIS3), CEY00_Acc03864 (A0A2R6RTZ5)
  Mg-protoporphyrin IX 13-monomethyl ester + 3 NADPH + 3 O2 + 2 H(+) = 3,8-divinyl protochlorophyllide a + 3 NADP(+) + 5 H2O [RHEA:33235]
Member: 3,8-divinyl protochlorophyllide a 8-vinyl-reductase (NADPH) (EC 1.3.1.75). Genes: CEY00_Acc27247 (A0A2R6PJW4), CEY00_Acc04346 (A0A2R6RV88)
  protochlorophyllide a + NADP(+) = 3,8-divinyl protochlorophyllide a + NADPH + H(+) [RHEA:48884]
Other members. Genes: CEY00_Acc27533 (A0A2R6PKZ6), CEY00_Acc24697 (A0A2R6PWP4), CEY00_Acc25381 (A0A2R6PYR0)
